# Taurine and hypotaurine metabolism - Anoxybacillus ayderensis
KEGG pathway aayd00430
Organism: Anoxybacillus ayderensis (Prokaryotes > Bacteria > Bacilli > Anoxybacillus)
The steps and any description are KEGG's general ones. This genome's genes are matched to them by orthology.
Only part of this genome's gene assignments is listed here.
Class: Metabolism > Metabolism of other amino acids

Phosphate acetyltransferase-acetate kinase pathway, acetyl-CoA => acetate (module M00579, complete in this genome)
(1) Acetyl-CoA <=> Acetyl phosphate. Acetyl-CoA + Orthophosphate <=> CoA + Acetyl phosphate (R00230, EC 2.3.1.8). Catalysed by phosphate acetyltransferase: pta (B379_07350).
(2) Acetyl phosphate <=> Acetate. ATP + Acetate <=> ADP + Acetyl phosphate (R00315, EC 2.7.2.1). Catalysed by acetate kinase: B379_10250.

Further reactions
  L-Glutamate => 2-Oxoglutarate. L-Glutamate + NAD+ + H2O <=> 2-Oxoglutarate + Ammonia + NADH + H+ (R00243, EC 1.4.1.2). Catalysed by glutamate dehydrogenase: B379_13240.
  L-Alanine <=> Pyruvate. L-Alanine + NAD+ + H2O <=> Pyruvate + Ammonia + NADH + H+ (R00396, EC 1.4.1.1). Catalysed by alanine dehydrogenase: ald (B379_07210).

Modules complete in this genome
  Phosphate acetyltransferase-acetate kinase pathway, acetyl-CoA => acetate (M00579)
